Organism: Tarenaya hassleriana
Source: MapMan bin assignment (PLAZA 5.0)

NADH dehydrogenase-like (NDH) complex (38):
THA.LOC104819153, THA.LOC104823000, THA.LOC104816712, THA.LOC104806791, THA.LOC104807097, THA.LOC104811994, THA.LOC104826067, THA.LOC104815380, THA.LOC104815739, THA.LOC104812675, THA.LOC104799581, THA.LOC104823842, THA.LOC104817530, THA.LOC104811719, THA.LOC104824260, THA.LOC104814358, THA.LOC104805073, THA.LOC104822868, THA.LOC104808257, THA.LOC104821064, THA.LOC104805763, THA.LOC104805764, THA.LOC104814359, THA.LOC104822534, THA.LOC104822700,
THA.LOC104815081, THA.LOC104799596, THA.LOC104805943, THA.LOC104817971, THA.LOC104817896, THA.LOC104813856, THA.LOC104825485, THA.LOC104808254, THA.LOC104814754, THA.LOC104824864, THA.LOC104825189, THA.LOC104813590, THA.LOC104800590

Non-heme diiron quinol oxidase (1):
THA.LOC104812984

MapMan bin: Photosynthesis > photophosphorylation > chlororespiration
Identifier: 1.1.8
Parent bin: Photosynthesis > photophosphorylation
Child terms with annotated genes: Photosynthesis > photophosphorylation > chlororespiration > NADH dehydrogenase-like (NDH) complex (38); Photosynthesis > photophosphorylation > chlororespiration > non-heme diiron quinol oxidase (PTOX) (1)
